Organism: Megasphaera micronuciformis F0359. Proteins placed by automatic annotation (unreviewed entries).

Member: 6-carboxytetrahydropterin synthase (EC 4.1.2.50). Genes: HMPREF9429_01078 (E2ZCX4)
  7,8-dihydroneopterin 3'-triphosphate + H2O = 6-carboxy-5,6,7,8-tetrahydropterin + triphosphate + acetaldehyde + 2 H(+) [RHEA:27966]
Member: 7-carboxy-7-deazaguanine synthase (EC 4.3.99.3). Genes: queE (HMPREF9429_01079, E2ZCX5)
  6-carboxy-5,6,7,8-tetrahydropterin + H(+) = 7-carboxy-7-carbaguanine + NH4(+) [RHEA:27974]
Member: 7-cyano-7-deazaguanine synthase (EC 6.3.4.20). Genes: queC (HMPREF9429_01081, E2ZCX7)
  7-carboxy-7-carbaguanine + NH4(+) + 2 ATP = 7-cyano-7-carbaguanine + 2 AMP + 2 diphosphate + 2 H(+) [RHEA:27982]

Pathway: 7-cyano-7-deazaguanine biosynthesis (purine metabolism) in Megasphaera micronuciformis F0359.
